Cobalamine/B12 biosynthesis in Methanomethylovorans hollandica DSM 15978

Genome GCF_000328665.1 (Euryarchaeota); 18 of 24 orthologous groups present.

- CysG, Uroporphyrinogen-III C-methyltransferase (COG0007; EC 2.1.1.107): METHO_RS08930 (WP_048831132.1, 254 aa)
- CobF, Precorrin-2 methylase (COG2243; EC 2.1.1.130): METHO_RS10485 (WP_015325517.1, 203 aa)
- CobJ, Precorrin-3B methylase (COG1010; EC 2.1.1.131): METHO_RS10505 (WP_015325521.1, 268 aa)
- CobM, Precorrin-4 methylase (COG2875; EC 2.1.1.133;EC 2.1.1.271): METHO_RS10490 (WP_015325518.1, 243 aa)
- CobL, Precorrin-6B methylase 1 (COG2241; EC 2.1.1.132): METHO_RS10995 (WP_015325617.1, 194 aa)
- CobL, Precorrin-6B methylase 2 (COG2242; EC 2.1.1.132): METHO_RS10480 (WP_015325516.1, 183 aa)
- CobH, Precorrin-8X methylmutase CbiC/CobH (COG2082; EC 5.4.99.61): METHO_RS10510 (WP_015325522.1, 241 aa)
- CobB, Cobyrinic acid a,c-diamide synthase (COG1797; EC 6.3.5.9;EC6.3.5.11): METHO_RS02270 (WP_015323900.1, 437 aa), METHO_RS02635 (WP_015323975.1, 490 aa)
- CobN, Cobalamin biosynthesis protein CobN, Mg-chelatase (COG1429; EC 6.6.1.2): METHO_RS02740 (WP_015323995.1, 1716 aa), METHO_RS02745 (WP_156811008.1, 1761 aa), METHO_RS02750 (WP_015323997.1, 1875 aa)
- CobQ, Cobyric acid synthase (COG1492; EC 6.3.5.10): METHO_RS10475 (WP_015325515.1, 492 aa)
- CbiB, Cobalamin biosynthesis protein CobD/CbiB (COG1270; EC 6.3.1.10): METHO_RS07335 (WP_245546260.1, 340 aa)
- CobY, GTP:adenosylcobinamide-phosphate guanylyltransferase (COG2266; EC 2.7.7.62): METHO_RS07350 (WP_015324909.1, 207 aa)
- CobS, Cobalamin synthase CobS (adenosylcobinamide-GDP ribazoletransferase) (COG0368; EC 2.7.8.26): METHO_RS07345 (WP_015324908.1, 276 aa)
- SirB, Sirohydrochlorin ferrochelatase (COG2138; EC 4.99.1.3): METHO_RS03555 (WP_015324152.1, 131 aa)
- CbiG, Cobalt-precorrin 5A hydrolase (COG2073; EC 3.7.1.12): METHO_RS10495 (WP_281162809.1, 143 aa), METHO_RS10500 (WP_015325520.1, 117 aa)
- CbiD, Cobalt-precorrin-5B methyltransferase (COG1903; EC 2.1.1.195): METHO_RS11000 (WP_015325618.1, 338 aa)
- CobT, NaMN:DMB phosphoribosyltransferase (COG2038; EC 2.4.2.21): METHO_RS08980 (WP_015325217.1, 354 aa)
- CbiZ, Adenosylcobinamide hydrolase (COG1865; EC 3.5.1.90): METHO_RS00425 (WP_015323548.1, 388 aa)
Not found in this genome: CobK (COG2099), CobT2 (COG4547), BtuR (COG2109), PduO (COG2096), CobU (COG2087), CbiK (COG4822)
